Pathway: Vitamin B6 metabolism - Hydrogenophaga pseudoflava
KEGG pathway hpse00750
Organism: Hydrogenophaga pseudoflava (Prokaryotes > Bacteria > Betaproteobacteria > Hydrogenophaga)
Genes are placed on KEGG's reference pathway by orthology. The organism may not use every step.
Class: Metabolism > Metabolism of cofactors and vitamins

## Pyridoxal phosphate biosynthesis, erythrose-4P => pyridoxal-P (module M00124, partly present)
1. D-Erythrose 4-phosphate <=> 4-Phospho-D-erythronate. Reaction R01825. No gene is listed for this step.
2. 4-Phospho-D-erythronate <=> 2-Oxo-3-hydroxy-4-phosphobutanoate. Reaction R04210. No gene is listed for this step.
3. 2-Oxo-3-hydroxy-4-phosphobutanoate <=> O-Phospho-4-hydroxy-L-threonine. O-Phospho-4-hydroxy-L-threonine + 2-Oxoglutarate <=> 2-Oxo-3-hydroxy-4-phosphobutanoate + L-Glutamate (R05085, EC 2.6.1.52). Catalysed by phosphoserine aminotransferase: serC (HPF_17210).
4. O-Phospho-4-hydroxy-L-threonine => 2-Amino-3-oxo-4-phosphonooxybutyrate. O-Phospho-4-hydroxy-L-threonine + NAD+ <=> 2-Amino-3-oxo-4-phosphonooxybutyrate + NADH + H+ (R05681, EC 1.1.1.262). Catalysed by 4-hydroxythreonine-4-phosphate dehydrogenase: pdxA2 (HPF_19620).
5. 2-Amino-3-oxo-4-phosphonooxybutyrate => 3-Amino-2-oxopropyl phosphate. 2-Amino-3-oxo-4-phosphonooxybutyrate <=> 3-Amino-2-oxopropyl phosphate + CO2 (R07406, EC 1.1.1.262). Catalysed by 4-hydroxythreonine-4-phosphate dehydrogenase: pdxA2.
6. 3-Amino-2-oxopropyl phosphate => Pyridoxine phosphate. 3-Amino-2-oxopropyl phosphate + 1-Deoxy-D-xylulose 5-phosphate <=> Pyridoxine phosphate + Orthophosphate + 2 H2O (R05838, EC 2.6.99.2). Catalysed by pyridoxine 5-phosphate synthase: pdxJ (HPF_18635).
7. Pyridoxine phosphate => Pyridoxal phosphate. Pyridoxine phosphate + Oxygen <=> Hydrogen peroxide + Pyridoxal phosphate (R00278, EC 1.4.3.5). Catalysed by pyridoxamine 5'-phosphate oxidase: pdxH (HPF_07170).

## Further reactions
* O-Phospho-4-hydroxy-L-threonine => 4-Hydroxy-L-threonine. O-Phospho-4-hydroxy-L-threonine + H2O <=> 4-Hydroxy-L-threonine + Orthophosphate (R05086, EC 4.2.3.1). Catalysed by threonine synthase: thrC (HPF_09980).
* Pyridoxine <=> Pyridoxal. Pyridoxine + Oxygen <=> Pyridoxal + Hydrogen peroxide (R01711, EC 1.4.3.5). Catalysed by pyridoxamine 5'-phosphate oxidase: pdxH.
* Pyridoxamine phosphate => Pyridoxal phosphate. Pyridoxamine phosphate + H2O + Oxygen <=> Pyridoxal phosphate + Ammonia + Hydrogen peroxide (R00277, EC 1.4.3.5). Catalysed by pyridoxamine 5'-phosphate oxidase: pdxH.
* Pyridoxamine <=> Pyridoxal. Pyridoxamine + H2O + Oxygen <=> Pyridoxal + Ammonia + Hydrogen peroxide (R01710, EC 1.4.3.5). Catalysed by pyridoxamine 5'-phosphate oxidase: pdxH.
